# Protein homeostasis > proteolysis > serine-type peptidase activities > S8-class protease (subtilisin) families > protease (SBT5)

Organism: Petunia axillaris
Source: MapMan bin assignment (PLAZA 5.0)

Genes assigned to this bin (10):
Peaxi162Scf00308g00016, Peaxi162Scf00022g02911, Peaxi162Scf00672g00612, Peaxi162Scf00672g00611, Peaxi162Scf00111g00320, Peaxi162Scf00122g02122, Peaxi162Scf00811g00443, Peaxi162Scf00001g00571, Peaxi162Scf00860g00429, Peaxi162Scf00022g00277

Identifier: 19.4.2.1.5
Parent bin: Protein homeostasis > proteolysis > serine-type peptidase activities > S8-class protease (subtilisin) families
